AGORA2 Dietzia cinnamea P4: Glutamate metabolism
Organism: Dietzia cinnamea P4
7 reactions and 12 genes.

reaction | equation | compartment | EC | gene rule | PMID
glutamate racemase | D-Glutamate <=> L-glutamate | cytosol | 5.1.1.3 | 910954.3.749.peg | -
Glutamine Synthetase | ATP + L-glutamate + Ammonium => ADP + L-glutamine + H+ + phosphate | cytosol | 6.3.1.2 | 910954.3.1823_18.peg or 910954.3.2715_18.peg or 910954.3.986_18.peg | -
glutaminase | L-glutamine + H2O => L-glutamate + Ammonium | cytosol | 1.4.1.13, 1.4.7.1, 3.5.1.2, 3.5.1.38, 4.3.3.6, 6.3.4.2, 6.3.5.2, 6.3.5.4, 6.3.5.5 | 910954.3.1786.peg or 910954.3.2847.peg | -
glutamate dehydrogenase (NAD) | L-glutamate + H2O + NAD+ => 2-Oxoglutarate + H+ + NADH + Ammonium | cytosol | 1.4.1.4 | 910954.3.843.peg | -
glutamate dehydrogenase (NADP) | L-glutamate + H2O + NADP+ <=> 2-Oxoglutarate + H+ + NADPH + Ammonium | cytosol | 1.4.1.4 | 910954.3.1583_8.peg or 910954.3.843.peg | -
L-Glutamate:NADP+ oxidoreductase (transaminating) | 2 L-glutamate + NADP+ <=> 2-Oxoglutarate + L-glutamine + H+ + NADPH | cytosol | 1.4.1.13 | g.28335.CDS.157 and g.28335.CDS.797 | -
glutamate synthase (NADH2) | 2-Oxoglutarate + L-glutamine + H+ + NADH => 2 L-glutamate + NAD+ | cytosol | 1.4.1.13 | 910954.3.556_2.peg or 910954.3.557_1.peg | -

Genes: 910954.3.1823_18.peg, 910954.3.2715_18.peg, 910954.3.986_18.peg, 910954.3.843.peg, 910954.3.1583_8.peg, 910954.3.1786.peg, 910954.3.2847.peg, g.28335.CDS.157, g.28335.CDS.797, 910954.3.749.peg, 910954.3.556_2.peg, 910954.3.557_1.peg